A KEGG organism pathway
Organism: Salvia hispanica (chia) (Eukaryotes > Plants > Eudicots > Mint family)
Genes are placed on KEGG's reference pathway by orthology. The organism may not use every step.

[Reaction sequence 1]
Step 1: Phytyl diphosphate + Homogentisate => 2-Methyl-6-phytylquinol. Phytyl diphosphate + Homogentisate <=> 2-Methyl-6-phytylquinol + Diphosphate + CO2 (R07500, EC 2.5.1.115). Catalysed by homogentisate phytyltransferase / homogentisate geranylgeranyltransferase: 125197871.
Step 2: 2-Methyl-6-phytylquinol => 2,3-Dimethyl-5-phytylquinol. 2-Methyl-6-phytylquinol + S-Adenosyl-L-methionine <=> 2,3-Dimethyl-5-phytylquinol + S-Adenosyl-L-homocysteine (R07501, EC 2.1.1.295). Catalysed by MPBQ/MSBQ methyltransferase: APG1 (125223361).
Step 3: 2,3-Dimethyl-5-phytylquinol <=> gamma-Tocopherol (R07502, EC 5.5.1.24). Catalysed by tocopherol cyclase: VTE1 (125217021).
Step 4: gamma-Tocopherol => alpha-Tocopherol. S-Adenosyl-L-methionine + gamma-Tocopherol <=> S-Adenosyl-L-homocysteine + alpha-Tocopherol (R07236, EC 2.1.1.95). Catalysed by tocopherol O-methyltransferase: 125217603.
Step 5: From the product of step 1: 2-Methyl-6-phytylquinol <=> delta-Tocopherol (R07503, EC 5.5.1.24). Catalysed by tocopherol cyclase: VTE1.
Step 6: delta-Tocopherol => beta-Tocopherol. delta-Tocopherol + S-Adenosyl-L-methionine <=> beta-Tocopherol + S-Adenosyl-L-homocysteine (R07504, EC 2.1.1.95). Catalysed by tocopherol O-methyltransferase: 125217603.
Step 7: From the substrate of step 1: Geranylgeranyl diphosphate + Homogentisate => 6-Geranylgeranyl-2-methylbenzene-1,4-diol. Geranylgeranyl diphosphate + Homogentisate <=> Diphosphate + 6-Geranylgeranyl-2-methylbenzene-1,4-diol + CO2 (R10708, EC 2.5.1.116). Catalysed by homogentisate phytyltransferase / homogentisate geranylgeranyltransferase: 125197871.
Step 8: 6-Geranylgeranyl-2-methylbenzene-1,4-diol => 6-Geranylgeranyl-2,3-dimethylbenzene-1,4-diol. S-Adenosyl-L-methionine + 6-Geranylgeranyl-2-methylbenzene-1,4-diol <=> S-Adenosyl-L-homocysteine + 6-Geranylgeranyl-2,3-dimethylbenzene-1,4-diol (R10710, EC 2.1.1.295). Catalysed by MPBQ/MSBQ methyltransferase: APG1.
Step 9: 6-Geranylgeranyl-2,3-dimethylbenzene-1,4-diol => gamma-Tocotrienol. gamma-Tocotrienol <=> 6-Geranylgeranyl-2,3-dimethylbenzene-1,4-diol (R10624, EC 5.5.1.24). Catalysed by tocopherol cyclase: VTE1.
Step 10: gamma-Tocotrienol => alpha-Tocotrienol. S-Adenosyl-L-methionine + gamma-Tocotrienol <=> S-Adenosyl-L-homocysteine + alpha-Tocotrienol (R10491, EC 2.1.1.95). Catalysed by tocopherol O-methyltransferase: 125217603.
Step 11: From the product of step 7: 6-Geranylgeranyl-2-methylbenzene-1,4-diol => delta-Tocotrienol. delta-Tocotrienol <=> 6-Geranylgeranyl-2-methylbenzene-1,4-diol (R10623, EC 5.5.1.24). Catalysed by tocopherol cyclase: VTE1.
Step 12: delta-Tocotrienol => beta-Tocotrienol. S-Adenosyl-L-methionine + delta-Tocotrienol <=> S-Adenosyl-L-homocysteine + beta-Tocotrienol (R10492, EC 2.1.1.95). Catalysed by tocopherol O-methyltransferase: 125217603.

[Reaction sequence 2]
Step 1: Homogentisate + all-trans-Nonaprenyl diphosphate => 2-Methyl-6-solanyl-1,4-benzoquinol. Homogentisate + all-trans-Nonaprenyl diphosphate <=> 2-Methyl-6-solanyl-1,4-benzoquinol + Diphosphate + CO2 (R08782, EC 2.5.1.117). Catalysed by homogentisate solanesyltransferase: 125207417.
Step 2: 2-Methyl-6-solanyl-1,4-benzoquinol => Plastoquinol-9. S-Adenosyl-L-methionine + 2-Methyl-6-solanyl-1,4-benzoquinol <=> S-Adenosyl-L-homocysteine + Plastoquinol-9 (R10709, EC 2.1.1.295). Catalysed by MPBQ/MSBQ methyltransferase: APG1.

[Reaction sequence 3 (genes listed for only part of it)]
Step 1: Chorismate <=> Isochorismate (R01717, EC 5.4.4.2). Catalysed by menaquinone-specific isochorismate synthase: 125208959, 125222225; isochorismate synthase / 2-succinyl-5-enolpyruvyl-6-hydroxy-3-cyclohexene-1-carboxylate synthase / 2-succinyl-6-hydroxy-2,4-cyclohexadiene-1-carboxylate synthase / o-succinylbenzoate synthase: PHYLLO (125205356).
Step 2: Isochorismate => 2-Succinyl-5-enolpyruvyl-6-hydroxy-3-cyclohexene-1-carboxylate. Isochorismate + 2-Oxoglutarate <=> 2-Succinyl-5-enolpyruvyl-6-hydroxy-3-cyclohexene-1-carboxylate + CO2 (R08165, EC 2.2.1.9). Catalysed by isochorismate synthase / 2-succinyl-5-enolpyruvyl-6-hydroxy-3-cyclohexene-1-carboxylate synthase / 2-succinyl-6-hydroxy-2,4-cyclohexadiene-1-carboxylate synthase / o-succinylbenzoate synthase: PHYLLO.
Step 3: 2-Succinyl-5-enolpyruvyl-6-hydroxy-3-cyclohexene-1-carboxylate => (1R,6R)-6-Hydroxy-2-succinylcyclohexa-2,4-diene-1-carboxylate. 2-Succinyl-5-enolpyruvyl-6-hydroxy-3-cyclohexene-1-carboxylate <=> (1R,6R)-6-Hydroxy-2-succinylcyclohexa-2,4-diene-1-carboxylate + Pyruvate (R08166, EC 4.2.99.20). Catalysed by isochorismate synthase / 2-succinyl-5-enolpyruvyl-6-hydroxy-3-cyclohexene-1-carboxylate synthase / 2-succinyl-6-hydroxy-2,4-cyclohexadiene-1-carboxylate synthase / o-succinylbenzoate synthase: PHYLLO.
Step 4: (1R,6R)-6-Hydroxy-2-succinylcyclohexa-2,4-diene-1-carboxylate => 2-Succinylbenzoate. 2-Succinylbenzoate + H2O <=> (1R,6R)-6-Hydroxy-2-succinylcyclohexa-2,4-diene-1-carboxylate (R04031, EC 4.2.1.113). Catalysed by isochorismate synthase / 2-succinyl-5-enolpyruvyl-6-hydroxy-3-cyclohexene-1-carboxylate synthase / 2-succinyl-6-hydroxy-2,4-cyclohexadiene-1-carboxylate synthase / o-succinylbenzoate synthase: PHYLLO.
Step 5: 2-Succinylbenzoate => 2-Succinylbenzoyl-CoA. ATP + 2-Succinylbenzoate + CoA <=> AMP + Diphosphate + 2-Succinylbenzoyl-CoA (R04030, EC 6.2.1.26). Catalysed by o-succinylbenzoate---CoA ligase: AAE14 (125213396).
Step 6: 2-Succinylbenzoyl-CoA <=> 1,4-Dihydroxy-2-naphthoyl-CoA. 2-Succinylbenzoyl-CoA <=> 1,4-Dihydroxy-2-naphthoyl-CoA + H2O (R07263, EC 4.1.3.36). Catalysed by naphthoate synthase: 125216131, 125207534, 125207684, 125223951.
Step 7: 1,4-Dihydroxy-2-naphthoyl-CoA => 1,4-Dihydroxy-2-naphthoate. 1,4-Dihydroxy-2-naphthoyl-CoA + H2O <=> 1,4-Dihydroxy-2-naphthoate + CoA (R07262, EC 3.1.2.28). Catalysed by 1,4-dihydroxy-2-naphthoyl-CoA hydrolase: 125188397, DHNAT1 (125208085).
Step 8: 1,4-Dihydroxy-2-naphthoate => 2-Carboxy-1,4-naphthoquinone. Reaction R12254. No gene is listed for this step.
Step 9: 2-Carboxy-1,4-naphthoquinone + Phytyl diphosphate => 2-Phytyl-1,4-naphthoquinone. Reaction R12255. No gene is listed for this step.
Step 10: 2-Phytyl-1,4-naphthoquinone => Demethylphylloquinol. 2-Phytyl-1,4-naphthoquinone + NADPH + H+ <=> Demethylphylloquinol + NADP+ (R11061, EC 1.6.5.12). Catalysed by demethylphylloquinone reductase: NDC1 (125213312).
Step 11: Demethylphylloquinol => Phylloquinol. Demethylphylloquinol + S-Adenosyl-L-methionine <=> Phylloquinol + S-Adenosyl-L-homocysteine (R04994, EC 2.1.1.329). Catalysed by demethylphylloquinol methyltransferase: MENG (125205914), 125207533, 125223236.

[Reaction sequence 4 (genes listed for only part of it)]
Step 1: 4-Hydroxybenzoate + all-trans-Polyprenyl diphosphate => 4-Hydroxy-3-polyprenylbenzoate. all-trans-Polyprenyl diphosphate + 4-Hydroxybenzoate <=> 4-Hydroxy-3-polyprenylbenzoate + Diphosphate (R05000, EC 2.5.1.39). Catalysed by 4-hydroxybenzoate polyprenyltransferase: 125193414.
Step 2: 4-Hydroxy-3-polyprenylbenzoate => 3,4-Dihydroxy-5-polyprenylbenzoate. 4-Hydroxy-3-polyprenylbenzoate + 2 Reduced [2Fe-2S] ferredoxin + Oxygen + 2 H+ <=> 3,4-Dihydroxy-5-polyprenylbenzoate + 2 Oxidized [2Fe-2S] ferredoxin + H2O (R08770, EC 1.14.15.45). Catalysed by 4-hydroxy-3-polyprenylbenzoate 5-hydroxylase / 2-methoxy-6-polyprenylphenol 4-hydroxylase: 125196111.
Step 3: 3,4-Dihydroxy-5-polyprenylbenzoate => 3-Methoxy-4-hydroxy-5-polyprenylbenzoate. 3,4-Dihydroxy-5-polyprenylbenzoate + S-Adenosyl-L-methionine <=> 3-Methoxy-4-hydroxy-5-polyprenylbenzoate + S-Adenosyl-L-homocysteine (R08771, EC 2.1.1.114). Catalysed by polyprenyldihydroxybenzoate methyltransferase / 3-demethylubiquinol 3-O-methyltransferase: 125188019, 125196171.
Step 4: 3-Methoxy-4-hydroxy-5-polyprenylbenzoate => 2-Polyprenyl-6-methoxyphenol. 3-Methoxy-4-hydroxy-5-polyprenylbenzoate <=> 2-Polyprenyl-6-methoxyphenol + CO2 (R08772, EC 4.1.1.130). Catalysed by 4-hydroxy-3-methoxy-5-polyprenylbenzoate decarboxylase: 125207267.
Step 5: 2-Polyprenyl-6-methoxyphenol => 2-Methoxy-6-all-trans-polyprenyl-1,4-benzoquinol. 2-Polyprenyl-6-methoxyphenol + 2 Reduced [2Fe-2S] ferredoxin + Oxygen + 2 H+ <=> 2-Methoxy-6-all-trans-polyprenyl-1,4-benzoquinol + 2 Oxidized [2Fe-2S] ferredoxin + H2O (R13426, EC 1.14.15.46). Catalysed by 4-hydroxy-3-polyprenylbenzoate 5-hydroxylase / 2-methoxy-6-polyprenylphenol 4-hydroxylase: 125196111.
Step 6: 2-Methoxy-6-all-trans-polyprenyl-1,4-benzoquinol => 5-Methoxy-2-methyl-3-(all-trans-polyprenyl)benzene-1,4-diol. S-Adenosyl-L-methionine + 2-Methoxy-6-all-trans-polyprenyl-1,4-benzoquinol <=> S-Adenosyl-L-homocysteine + 5-Methoxy-2-methyl-3-(all-trans-polyprenyl)benzene-1,4-diol (R09737, EC 2.1.1.201). Catalysed by 2-methoxy-6-polyprenyl-1,4-benzoquinol methylase: 125188813.
Step 7: 5-Methoxy-2-methyl-3-(all-trans-polyprenyl)benzene-1,4-diol <=> 2-Polyprenyl-3-methyl-6-methoxy-1,4-benzoquinone. Reaction R13456. No gene is listed for this step.
Step 8: 2-Polyprenyl-3-methyl-6-methoxy-1,4-benzoquinone => 2-Polyprenyl-3-methyl-5-hydroxy-6-methoxy-1,4-benzoquinone. Reaction R13408. No gene is listed for this step.
Step 9: 2-Polyprenyl-3-methyl-5-hydroxy-6-methoxy-1,4-benzoquinone <=> Ubiquinone. 2-Polyprenyl-3-methyl-5-hydroxy-6-methoxy-1,4-benzoquinone + S-Adenosyl-L-methionine <=> Ubiquinone + S-Adenosyl-L-homocysteine (R08781, EC 2.1.1.64). Catalysed by polyprenyldihydroxybenzoate methyltransferase / 3-demethylubiquinol 3-O-methyltransferase: 125188019, 125196171.

[Further reactions]
Phylloquinone => Phylloquinol. Phylloquinone + NADH + H+ <=> Phylloquinol + NAD+ (R03816, EC 1.6.5.2). Catalysed by NAD(P)H dehydrogenase (quinone): 125206751, 125209441, FQR1 (125210453), 125200789, 125220219, 125215097.
Menaquinone => Menaquinol. Menaquinone + H+ + NADH <=> Menaquinol + NAD+ (R02964, EC 1.6.5.2). Catalysed by NAD(P)H dehydrogenase (quinone): 125206751, 125209441, FQR1, 125200789, 125220219, 125215097.
L-Tyrosine => 3-(4-Hydroxyphenyl)pyruvate. L-Tyrosine + 2-Oxoglutarate <=> 3-(4-Hydroxyphenyl)pyruvate + L-Glutamate (R00734, EC 2.6.1.5). Catalysed by tyrosine aminotransferase: 125187248, 125187295, 125187371, 125187372, 125187373, 125187852, 125191168, 125191380, TAT7 (125193857), 125207629, 125197065.
3-(4-Hydroxyphenyl)pyruvate => Homogentisate. 3-(4-Hydroxyphenyl)pyruvate + Oxygen <=> Homogentisate + CO2 (R02521, EC 1.13.11.27). Catalysed by 4-hydroxyphenylpyruvate dioxygenase: PDS1 (125188348).
3-(4-Hydroxyphenyl)pyruvate => (R)-3-(4-Hydroxyphenyl)lactate. (R)-3-(4-Hydroxyphenyl)lactate + NAD+ <=> 3-(4-Hydroxyphenyl)pyruvate + NADH + H+ (R03337, EC 1.1.1.237). Catalysed by hydroxyphenylpyruvate reductase: 125190168, 125207200.
4-Coumarate => p-Coumaroyl-CoA. ATP + 4-Coumarate + CoA <=> AMP + Diphosphate + p-Coumaroyl-CoA (R01616, EC 6.2.1.12). Catalysed by 4-coumarate--CoA ligase: 125188747, 125190709, 125186721, 125205205, 125216366, 125192495, 125192837, ACOS5 (125193426), 125193655, 125210079, 125196875, 125199515, 125213344, 125214015, 125222862, 125223301.
3-(4-Hydroxyphenyl)pyruvate => (R)-3-(4-Hydroxyphenyl)lactate. (R)-3-(4-Hydroxyphenyl)lactate + NADP+ <=> 3-(4-Hydroxyphenyl)pyruvate + NADPH + H+ (R03339, EC 1.1.1.237). Catalysed by hydroxyphenylpyruvate reductase: 125190168, 125207200.
2-Hexaprenyl-3-methyl-5-hydroxy-6-methoxy-1,4-benzoquinone => Ubiquinone. 2-Hexaprenyl-3-methyl-5-hydroxy-6-methoxy-1,4-benzoquinone + S-Adenosyl-L-methionine <=> Ubiquinone-6 + S-Adenosyl-L-homocysteine (R02175, EC 2.1.1.64). Catalysed by polyprenyldihydroxybenzoate methyltransferase / 3-demethylubiquinol 3-O-methyltransferase: 125188019, 125196171.
trans-Cinnamate => 4-Coumarate. trans-Cinnamate + [Reduced NADPH---hemoprotein reductase] + Oxygen <=> 4-Coumarate + [Oxidized NADPH---hemoprotein reductase] + H2O (R02253, EC 1.14.14.91). Catalysed by trans-cinnamate 4-monooxygenase: 125200968, 125214377.
S-Adenosyl-L-methionine + 3-Demethylubiquinone-9 <=> S-Adenosyl-L-homocysteine + Ubiquinone-9 (R07235, EC 2.1.1.64). Catalysed by polyprenyldihydroxybenzoate methyltransferase / 3-demethylubiquinol 3-O-methyltransferase: 125188019, 125196171.
2-Polyprenyl-6-methoxyphenol + Oxygen <=> 2-Polyprenyl-6-methoxy-1,4-benzoquinone + H2O (R08773, EC 1.14.13.-). Catalysed by 4-hydroxy-3-polyprenylbenzoate 5-hydroxylase / 2-methoxy-6-polyprenylphenol 4-hydroxylase: 125196111.
2-Polyprenyl-6-methoxy-1,4-benzoquinone + S-Adenosyl-L-methionine <=> 2-Polyprenyl-3-methyl-6-methoxy-1,4-benzoquinone + S-Adenosyl-L-homocysteine (R08774). Catalysed by 2-methoxy-6-polyprenyl-1,4-benzoquinol methylase: 125188813.

The pathway described above: Ubiquinone and other terpenoid-quinone biosynthesis - Salvia hispanica (chia)
KEGG pathway shis00130
Class: Metabolism > Metabolism of cofactors and vitamins

[Modules complete in this genome]
Tocopherol/tocotorienol biosynthesis, homogentisate + phytyl/geranylgeranyl-PP => tocopherol/tocotorienol (M00112)
Plastoquinone biosynthesis, homogentisate + solanesyl-PP => plastoquinol (M00933)
